A KEGG organism pathway
Organism: Anopheles funestus (African malaria mosquito) (Eukaryotes > Animals > Insects > Diptera)
The steps and any description are KEGG's general ones. This genome's genes are matched to them by orthology.

Interactions and regulation (reference wiring, genes placed by orthology):
- ptc inhibits smo.
- hh binds 125766393 [BOI].
- hh activates ptc by binding.
- 125766393 [BOI] binds ptc.
- Su(fu) binds ci.
- cos binds ci, fu, 125763098 [PKA]/125765706 [PKA], gish/dco/125764289 [CSNK1A] and 125761033 [GSK3B].
- 125761033 [GSK3B] activates ci by phosphorylation.
- gish/dco/125764289 [CSNK1A] activates ci by phosphorylation.
- 125763098 [PKA]/125765706 [PKA] activates ci by phosphorylation.
- Smurf activates ptc.
- fu inhibits Su(fu).
- fu activates cos and ci by phosphorylation.
- Su(fu) inhibits ci.
- cos binds smo.
- gish/dco/125764289 [CSNK1A] activates smo by phosphorylation.
- 125763098 [PKA]/125765706 [PKA] activates smo by phosphorylation.
- Gprk2 activates smo by phosphorylation.
- The complex of slmb + Cul1 + SkpA/125774732 [SKP1] + 125771914 [RBX1] ubiquitinates ci.
- ci represses expression of rdx, ptc and 125766664 [EN].
- The complex of Cul3 + rdx ubiquitinates ci.
- ci induces expression of rdx, ptc and 125766664 [EN].

Genes:
- ptc (125768457): protein patched [K06225]
- smo (125763222): protein smoothened [K06226]
- cos (125767950): kinesin-like protein costa [K06227]
- fu (125760965): serine/threonine-protein kinase fused [K06228; EC 2.7.11.1]
- 125763098: cAMP-dependent protein kinase catalytic subunit 1 [K04345; EC 2.7.11.11]
- 125765706: LOW QUALITY PROTEIN: cAMP-dependent protein kinase catalytic subunit alpha-like [K04345; EC 2.7.11.11]
- 125764289: casein kinase I-like [K08957; EC 2.7.11.1]
- gish (125762476): casein kinase I isoform X1 [K08958; EC 2.7.11.1]
- dco (125761129): casein kinase I [K08960; EC 2.7.11.1]
- 125761033: protein kinase shaggy-like isoform X1 [K03083; EC 2.7.11.26]
- ci (125774620): transcriptional activator cubitus interruptus [K16799]
- Su(fu) (125761230): suppressor of fused homolog [K06229]
- slmb (125764209): beta-TrCP [K03362]
- Cul1 (125766201): cullin-1 [K03347]
- SkpA (125766371): S-phase kinase-associated protein 1 [K03094]
- 125774732: uncharacterized protein LOC125774732 [K03094]
- 125771914: RING-box protein 1A [K03868; EC 2.3.2.32]
- rdx (125760651): protein roadkill isoform X1 [K10523]
- 125766664: segmentation polarity homeobox protein engrailed-like [K09319]
- hh (125763078): protein hedgehog [K06224]
- rasp (125764655): protein-cysteine N-palmitoyltransferase Rasp [K24678; EC 2.3.1.-]
- disp (125761257): protein dispatched [K24680]
- 125766393: interference hedgehog-like isoform X1 [K20245]
- Smurf (125769769): E3 ubiquitin-protein ligase SMURF2 [K04678; EC 2.3.2.26]
- Gprk2 (125760555): G protein-coupled receptor kinase 2 [K08291; EC 2.7.11.16]
- Cul3 (125764093): cullin-3 isoform X1 [K03869]

Name of this pathway: Hedgehog signaling pathway - fly - Anopheles funestus (African malaria mosquito)
KEGG pathway afun04341
Class: Environmental Information Processing > Signal transduction

Hedgehog (Hh) signaling plays essential roles in embryonic development and adult tissue homeostasis. It is first elucidated by genetic studies in Drosophila and the core of the Hh signaling pathway is conserved in evolution. The Hh signaling components include an important complex composed of Cos2, Fu, SuFu and Ci. In the absence of Hh, Ptc inhibits Smo and the complex promotes the formation of the Ci's repressor form CiR. In the presentation of Hh, binding Hh to Ptc relieves Smo repression, which results in Ci's activation and then the increased transcription of Hh target genes in the nucleus.
